Pathway: Bacterial chemotaxis - Pigmentiphaga sp. H8
KEGG pathway pig02030
Organism: Pigmentiphaga sp. H8 (Prokaryotes > Bacteria > Betaproteobacteria > Pigmentiphaga)
Derived from the reference map by orthology, which does not show that the pathway is active here.
Class: Cellular Processes > Cell motility

Interactions and regulation (reference wiring, genes placed by orthology)
  Key: -> activation, -| inhibition, => induced expression, =| repressed expression, --- binding, -+- dissociation, ..> indirect effect, -/- lost interaction, ... state change.
  EGT29_17790 [cheA] -> cheY; EGT29_15960 [cheB]/EGT29_17675 [cheB]; EGT29_17805 [cheV] (phosphorylation)
  EGT29_15960 [cheB]/EGT29_17675 [cheB] -> EGT29_04155 [mcp]/EGT29_11030 [mcp]/EGT29_16320 [mcp]; EGT29_21970 [aer] (demethylation, inhibition)
  EGT29_21970 [aer] -> EGT29_17790 [cheA]
  EGT29_04155 [mcp]/EGT29_11030 [mcp]/EGT29_16320 [mcp] -> EGT29_17790 [cheA]
  cheY ..> the complex of fliN + fliM + fliG
  the complex of fliN + fliM + fliG ..> the complex of motA + motB
  EGT29_15955 [cheR]/EGT29_17680 [cheR] -> EGT29_04155 [mcp]/EGT29_11030 [mcp]/EGT29_16320 [mcp]; EGT29_21970 [aer] (methylation, inhibition)
  EGT29_17795 [cheZ] -| cheY (dephosphorylation)
  fliN -| cheY (dephosphorylation)

Genes
  EGT29_04155: methyl-accepting chemotaxis protein [K03406]
  EGT29_11030: methyl-accepting chemotaxis protein [K03406]
  EGT29_16320: methyl-accepting chemotaxis protein [K03406]
  EGT29_21970: PAS domain S-box protein [K03776]
  EGT29_17790: chemotaxis protein CheA [K03407; EC 2.7.13.3]
  cheY (EGT29_17800): chemotaxis protein CheY [K03413]
  EGT29_17795: protein phosphatase CheZ [K03414]
  EGT29_15960: chemotaxis protein CheB [K03412; EC 3.1.1.61, 3.5.1.44]
  EGT29_17675: chemotaxis protein CheB [K03412; EC 3.1.1.61, 3.5.1.44]
  EGT29_17805: chemotaxis signal transduction protein CheV [K03415]
  EGT29_15955: protein-glutamate O-methyltransferase CheR [K00575; EC 2.1.1.80]
  EGT29_17680: protein-glutamate O-methyltransferase CheR [K00575; EC 2.1.1.80]
  fliG (EGT29_17880): flagellar motor switch protein FliG [K02410]
  fliM (EGT29_17910): flagellar motor switch protein FliM [K02416]
  fliN (EGT29_17915): flagellar motor switch protein FliN [K02417]
  motA (EGT29_17815): flagellar motor stator protein MotA [K02556]
  motB (EGT29_17810): motility protein MotB [K02557]
